Phospholipid metabolism in Brachybacterium nesterenkovii

Class: Lipid metabolism. Proteins placed by automatic annotation (unreviewed entries).

Other members. Genes: FM110_06185 (A0A1X6WYV4)
